# Chromatin organisation > post-translational histone modification > histone lysine methylation > COMPASS histone trimethylation complex > auxiliary component S2Lb

Organism: Beta vulgaris
Source: MapMan bin assignment (PLAZA 5.0)

Genes assigned to this bin (1):
- EL10Ac6g15474

Identifier: 12.3.3.1.4
Parent bin: Chromatin organisation > post-translational histone modification > histone lysine methylation > COMPASS histone trimethylation complex
